Pathway: Steroid hormone biosynthesis - Petromyzon marinus (sea lamprey)
KEGG pathway pmrn00140
Organism: Petromyzon marinus (sea lamprey) (Eukaryotes > Animals > other Vertebrates > Jawless fishes)
Derived from the reference map by orthology, which does not show that the pathway is active here.
Class: Metabolism > Lipid metabolism

Steroid hormones derived from cholesterol are a class of biologically active compounds in vertebrates. The cholesterol side-chain cleavage enzyme CYP11A1 catalyzes conversion of cholesterol, a C27 compound, to the first C21 steroid, pregnenolone, which is converted by a bifunctional enzyme complex to the gestagen hormone, progesterone. Pregnenolone and progesterone are the starting materials for the three groups of steroids: C21 steroids of glucocorticoids and mineralocorticoids, C19 steroids of androgens, and C18 steroids of estrogens. (i) Progesterone is converted by hydroxylations at carbons 21 and 11 to corticosterone, which is further modified by hydroxylation and oxydoreduction at carbon 18 to yield aldosterone, a mineralcorticoid. Cortisol, the main glucocorticoid, is formed from 17alpha-hydroxyprogesterone with 11-deoxycortisol as an intermediate. (ii) Male hormone testosterone is formed from pregnenolone by two pathways, delta5 pathway via dehydroepiandrosterone and delta4 pathway via androstenedione. The enzyme CYP17A1 is responsible for the 17,20 lyase and 17alpha-hydroxylase activities in respective pathways. (iii) Female hormones estrone and estradiol are formed from testosterone and 4-androstene-3,17-dione by oxidative removal of the C19 methyl group and subsequent aromatization of ring A. In addition to these three groups, recent studies show that there is another group, termed neurosteroids, synthesized in the brain rather than the peripheral endocrine gland.

[Steroid hormone biosynthesis, cholesterol => pregnenolone => progesterone (module M00107, complete in this genome)]
Step 1: Cholesterol => 20alpha-Hydroxycholesterol. Cholesterol + Oxygen + 2 H+ + 2 Reduced adrenal ferredoxin <=> 20alpha-Hydroxycholesterol + H2O + 2 Oxidized adrenal ferredoxin (R01454, EC 1.14.15.6). Catalysed by cholesterol monooxygenase (side-chain-cleaving): 116938440.
Step 2: 20alpha-Hydroxycholesterol => 20alpha,22beta-Dihydroxycholesterol. 20alpha-Hydroxycholesterol + Oxygen + 2 Reduced adrenal ferredoxin + 2 H+ <=> 20alpha,22beta-Dihydroxycholesterol + H2O + 2 Oxidized adrenal ferredoxin (R04854, EC 1.14.15.6). Catalysed by cholesterol monooxygenase (side-chain-cleaving): 116938440.
Step 3: From the substrate of step 1: Cholesterol => 22(R)-Hydroxycholesterol. Cholesterol + Oxygen + 2 Reduced adrenal ferredoxin + 2 H+ <=> 22(R)-Hydroxycholesterol + H2O + 2 Oxidized adrenal ferredoxin (R02723, EC 1.14.15.6). Catalysed by cholesterol monooxygenase (side-chain-cleaving): 116938440.
Step 4: 22(R)-Hydroxycholesterol => 20alpha,22beta-Dihydroxycholesterol. 22(R)-Hydroxycholesterol + Oxygen + 2 Reduced adrenal ferredoxin + 2 H+ <=> 20alpha,22beta-Dihydroxycholesterol + H2O + 2 Oxidized adrenal ferredoxin (R04855, EC 1.14.15.6). Catalysed by cholesterol monooxygenase (side-chain-cleaving): 116938440.
Step 5: 20alpha,22beta-Dihydroxycholesterol => Pregnenolone. 20alpha,22beta-Dihydroxycholesterol + Oxygen + 2 Reduced adrenal ferredoxin + 2 H+ <=> 4-Methylpentanal + Pregnenolone + 2 H2O + 2 Oxidized adrenal ferredoxin (R03933, EC 1.14.15.6). Catalysed by cholesterol monooxygenase (side-chain-cleaving): 116938440.
Step 6: Pregnenolone <=> Progesterone. Pregnenolone + NAD+ <=> Progesterone + NADH + H+ (R02216, EC 1.1.1.145, 5.3.3.1). Catalysed by 3beta-hydroxy-Delta5-steroid dehydrogenase / steroid Delta-isomerase: 116954501.

[C19/C18-Steroid hormone biosynthesis, pregnenolone => androstenedione => estrone (module M00110, complete in this genome)]
Step 1: Pregnenolone => 17alpha-Hydroxypregnenolone. Pregnenolone + [Reduced NADPH---hemoprotein reductase] + Oxygen <=> 17alpha-Hydroxypregnenolone + [Oxidized NADPH---hemoprotein reductase] + H2O (R03783, EC 1.14.14.19). Catalysed by steroid 17alpha-monooxygenase / 17alpha-hydroxyprogesterone deacetylase: 116939743, 116941468.
Step 2: 17alpha-Hydroxypregnenolone => Dehydroepiandrosterone. 17alpha-Hydroxypregnenolone + [Reduced NADPH---hemoprotein reductase] + Oxygen <=> Dehydroepiandrosterone + Acetate + [Oxidized NADPH---hemoprotein reductase] + H2O (R08517, EC 1.14.14.32). Catalysed by steroid 17alpha-monooxygenase / 17alpha-hydroxyprogesterone deacetylase: 116939743, 116941468.
Step 3: Dehydroepiandrosterone => Androstenedione. Dehydroepiandrosterone + NAD+ <=> Androstenedione + NADH + H+ (R01837, EC 1.1.1.145, 5.3.3.1). Catalysed by 3beta-hydroxy-Delta5-steroid dehydrogenase / steroid Delta-isomerase: 116954501.
Step 4: Androstenedione => 19-Hydroxyandrost-4-ene-3,17-dione. Androstenedione + [Reduced NADPH---hemoprotein reductase] + Oxygen <=> 19-Hydroxyandrost-4-ene-3,17-dione + [Oxidized NADPH---hemoprotein reductase] + H2O (R01840, EC 1.14.14.14). Catalysed by aromatase: CYP19A1 (116938464).
Step 5: 19-Hydroxyandrost-4-ene-3,17-dione => 19-Oxoandrost-4-ene-3,17-dione. 19-Hydroxyandrost-4-ene-3,17-dione + [Reduced NADPH---hemoprotein reductase] + Oxygen <=> 19-Oxoandrost-4-ene-3,17-dione + [Oxidized NADPH---hemoprotein reductase] + 2 H2O (R04759, EC 1.14.14.14). Catalysed by aromatase: CYP19A1.
Step 6: 19-Oxoandrost-4-ene-3,17-dione => Estrone. 19-Oxoandrost-4-ene-3,17-dione + Oxygen + [Reduced NADPH---hemoprotein reductase] <=> Estrone + Formate + [Oxidized NADPH---hemoprotein reductase] + H2O (R02351, EC 1.14.14.14). Catalysed by aromatase: CYP19A1.

[C19-Steroid hormone biosynthesis, pregnenolone => testosterone => dihydrotestosterone (module M00976, complete in this genome)]
Step 1: Pregnenolone => 17alpha-Hydroxypregnenolone. Reaction R03783 (116939743, 116941468), as in step 1 of module M00110.
Step 2: 17alpha-Hydroxypregnenolone => Dehydroepiandrosterone. Reaction R08517 (116939743, 116941468), as in step 2 of module M00110.
Step 3: Dehydroepiandrosterone => Androstenedione. Reaction R01837 (116954501), as in step 3 of module M00110.
Step 4: Androstenedione <=> Testosterone. Testosterone + NAD+ <=> Androstenedione + NADH + H+ (R01836, EC 1.1.1.239). Catalysed by 17beta-estradiol 17-dehydrogenase / 3alpha(17beta)-hydroxysteroid dehydrogenase (NAD+) / 3-oxoacyl-[acyl-carrier protein] reductase alpha subunit: HSD17B8 (116955396).
Step 5: Testosterone => Dihydrotestosterone. Dihydrotestosterone + NADP+ <=> Testosterone + NADPH + H+ (R02497, EC 1.3.1.22). Catalysed by 3-oxo-5-alpha-steroid 4-dehydrogenase 1: SRD5A1 (116945772); 3-oxo-5-alpha-steroid 4-dehydrogenase 2: 116939457, 116947671; 3-oxo-5-alpha-steroid 4-dehydrogenase 3 / polyprenol reductase: SRD5A3 (116942820).

[C19-Steroid hormone biosynthesis (androgen backdoor pathway), pregnenolone => androsterone => dihydrotestosterone (module M00977, partly present)]
Step 1: Pregnenolone => 17alpha-Hydroxypregnenolone. Reaction R03783 (116939743, 116941468), as in step 1 of module M00110.
Step 2: 17alpha-Hydroxypregnenolone <=> 17alpha-Hydroxyprogesterone. 17alpha-Hydroxypregnenolone + NAD+ <=> 17alpha-Hydroxyprogesterone + NADH + H+ (R03327, EC 1.1.1.145, 5.3.3.1). Catalysed by 3beta-hydroxy-Delta5-steroid dehydrogenase / steroid Delta-isomerase: 116954501.
Step 3: 17alpha-Hydroxyprogesterone => 5alpha-Pregnan-17alpha-ol-3,20-dione. 5alpha-Pregnan-17alpha-ol-3,20-dione + NADP+ <=> 17alpha-Hydroxyprogesterone + NADPH + H+ (R13215, EC 1.3.1.22). Catalysed by 3-oxo-5-alpha-steroid 4-dehydrogenase 1: SRD5A1.
Step 4: 5alpha-Pregnan-17alpha-ol-3,20-dione => 5alpha-Pregnane-3alpha,17alpha-diol-20-one. Reaction R13216 or R13217. No gene is listed for this step.
Step 5: 5alpha-Pregnane-3alpha,17alpha-diol-20-one => Androsterone. 5alpha-Pregnane-3alpha,17alpha-diol-20-one + [Reduced NADPH---hemoprotein reductase] + Oxygen <=> Androsterone + Acetate + [Oxidized NADPH---hemoprotein reductase] + H2O (R13218, EC 1.14.14.32). Catalysed by steroid 17alpha-monooxygenase / 17alpha-hydroxyprogesterone deacetylase: 116939743, 116941468.
Step 6: Androsterone => Androstan-3alpha,17beta-diol. Androstan-3alpha,17beta-diol + NAD+ <=> Androsterone + NADH + H+ (R13039, EC 1.1.1.-). Catalysed by hydroxysteroid 17beta dehydrogenase 11: 116940716.
Step 7: Androstan-3alpha,17beta-diol => Dihydrotestosterone. Reaction R04330 or R08963. No gene is listed for this step.

[C21-Steroid hormone biosynthesis, progesterone => cortisol/cortisone (module M00109, partly present)]
Step 1: Progesterone => 17alpha-Hydroxyprogesterone. Progesterone + [Reduced NADPH---hemoprotein reductase] + Oxygen <=> 17alpha-Hydroxyprogesterone + [Oxidized NADPH---hemoprotein reductase] + H2O (R02211, EC 1.14.14.19). Catalysed by steroid 17alpha-monooxygenase / 17alpha-hydroxyprogesterone deacetylase: 116939743, 116941468.
Step 2: 17alpha-Hydroxyprogesterone => 11-Deoxycortisol. 17alpha-Hydroxyprogesterone + [Reduced NADPH---hemoprotein reductase] + Oxygen <=> 11-Deoxycortisol + [Oxidized NADPH---hemoprotein reductase] + H2O (R03326, EC 1.14.14.16). Catalysed by steroid 21-monooxygenase: 116945069, 116953183.
Step 3: 11-Deoxycortisol => Cortisol. Reaction R02843. No gene is listed for this step.
Step 4: Cortisol => Cortisone. Cortisol + NADP+ <=> Cortisone + NADPH + H+ (R02836, EC 1.1.1.146). Catalysed by corticosteroid 11-beta-dehydrogenase isozyme 1: HSD11B1L (116958684).

[Further reactions]
- Progesterone => 11-Deoxycorticosterone. Progesterone + [Reduced NADPH---hemoprotein reductase] + Oxygen <=> 11-Deoxycorticosterone + [Oxidized NADPH---hemoprotein reductase] + H2O (R02213, EC 1.14.14.16). Catalysed by steroid 21-monooxygenase: 116945069, 116953183.
- Pregnenolone => 21-Hydroxypregnenolone. Pregnenolone + [Reduced NADPH---hemoprotein reductase] + Oxygen <=> 21-Hydroxypregnenolone + [Oxidized NADPH---hemoprotein reductase] + H2O (R03784, EC 1.14.14.16). Catalysed by steroid 21-monooxygenase: 116945069, 116953183.
- 21-Hydroxypregnenolone => 11-Deoxycorticosterone. 21-Hydroxypregnenolone + NAD+ <=> 11-Deoxycorticosterone + NADH + H+ (R04163, EC 1.1.1.145, 5.3.3.1). Catalysed by 3beta-hydroxy-Delta5-steroid dehydrogenase / steroid Delta-isomerase: 116954501.
- 11-Deoxycorticosterone => 5alpha-Dihydrodeoxycorticosterone. 11-Deoxycorticosterone + NADPH + H+ <=> 5alpha-Dihydrodeoxycorticosterone + NADP+ (R08954, EC 1.3.1.22). Catalysed by 3-oxo-5-alpha-steroid 4-dehydrogenase 1: SRD5A1; 3-oxo-5-alpha-steroid 4-dehydrogenase 2: 116939457, 116947671; 3-oxo-5-alpha-steroid 4-dehydrogenase 3 / polyprenol reductase: SRD5A3.
- Pregnenolone => 3beta-Hydroxypregn-5-en-20-one sulfate. Pregnenolone + Sulfate <=> 3beta-Hydroxypregn-5-en-20-one sulfate + H2O (R08942, EC 3.1.6.2). Catalysed by steryl-sulfatase: 116939360.
- Pregnenolone => 7alpha-Hydroxypregnenolone. Pregnenolone + NADPH + H+ + Oxygen <=> 7alpha-Hydroxypregnenolone + NADP+ + H2O (R08943, EC 1.14.14.29). Catalysed by 25/26-hydroxycholesterol 7alpha-hydroxylase: 116951257, CYP7B1 (116951268).
- Pregnenolone => 3beta-Hydroxypregn-5-en-20-one sulfate. Pregnenolone + 3'-Phosphoadenylyl sulfate <=> 3beta-Hydroxypregn-5-en-20-one sulfate + Adenosine 3',5'-bisphosphate (R08978, EC 2.8.2.2). Catalysed by alcohol sulfotransferase: 116940218.
- 17alpha-Hydroxypregnenolone => 17alpha,21-Dihydroxypregnenolone. 17alpha-Hydroxypregnenolone + [Reduced NADPH---hemoprotein reductase] + Oxygen <=> 17alpha,21-Dihydroxypregnenolone + [Oxidized NADPH---hemoprotein reductase] + H2O (R04675, EC 1.14.14.16). Catalysed by steroid 21-monooxygenase: 116945069, 116953183.
- 17alpha,21-Dihydroxypregnenolone => 11-Deoxycortisol. 11-Deoxycortisol + H+ + NADH <=> 17alpha,21-Dihydroxypregnenolone + NAD+ (R04849, EC 1.1.1.145, 5.3.3.1). Catalysed by 3beta-hydroxy-Delta5-steroid dehydrogenase / steroid Delta-isomerase: 116954501.
- 11beta,17alpha,21-Trihydroxypregnenolone => Cortisol. Cortisol + H+ + NADH <=> 11beta,17alpha,21-Trihydroxypregnenolone + NAD+ (R02840, EC 1.1.1.145, 5.3.3.1). Catalysed by 3beta-hydroxy-Delta5-steroid dehydrogenase / steroid Delta-isomerase: 116954501.
- 11beta-Hydroxyandrost-4-ene-3,17-dione => Adrenosterone. 11beta-Hydroxyandrost-4-ene-3,17-dione + NADP+ <=> Adrenosterone + NADPH + H+ (R04758, EC 1.1.1.146). Catalysed by corticosteroid 11-beta-dehydrogenase isozyme 1: HSD11B1L.
- 11beta-Hydroxyandrost-4-ene-3,17-dione => 11beta,17beta-Dihydroxy-4-androsten-3-one. 11beta,17beta-Dihydroxy-4-androsten-3-one + NAD+ <=> 11beta-Hydroxyandrost-4-ene-3,17-dione + NADH + H+ (R08945, EC 1.1.1.62). Catalysed by 17beta-estradiol 17-dehydrogenase / very-long-chain 3-oxoacyl-CoA reductase: HSD17B12 (116940037); 17beta-estradiol 17-dehydrogenase / 3alpha(17beta)-hydroxysteroid dehydrogenase (NAD+) / 3-oxoacyl-[acyl-carrier protein] reductase alpha subunit: HSD17B8; 17beta-estradiol 17-dehydrogenase / 3beta-hydroxysteroid 3-dehydrogenase: HSD17B7 (116951668).
- 11beta-Hydroxyandrost-4-ene-3,17-dione => 11beta,17beta-Dihydroxy-4-androsten-3-one. 11beta,17beta-Dihydroxy-4-androsten-3-one + NADP+ <=> 11beta-Hydroxyandrost-4-ene-3,17-dione + NADPH + H+ (R08980, EC 1.1.1.62). Catalysed by 17beta-estradiol 17-dehydrogenase / very-long-chain 3-oxoacyl-CoA reductase: HSD17B12; 17beta-estradiol 17-dehydrogenase / 3alpha(17beta)-hydroxysteroid dehydrogenase (NAD+) / 3-oxoacyl-[acyl-carrier protein] reductase alpha subunit: HSD17B8; 17beta-estradiol 17-dehydrogenase / 3beta-hydroxysteroid 3-dehydrogenase: HSD17B7.
- 21-Deoxycortisol => Cortisol. 21-Deoxycortisol + [Reduced NADPH---hemoprotein reductase] + Oxygen <=> Cortisol + [Oxidized NADPH---hemoprotein reductase] + H2O (R02838, EC 1.14.14.16). Catalysed by steroid 21-monooxygenase: 116945069, 116953183.
- 21-Deoxycortisol => 11beta-Hydroxyandrost-4-ene-3,17-dione. 21-Deoxycortisol + [Reduced NADPH---hemoprotein reductase] + Oxygen <=> 11beta-Hydroxyandrost-4-ene-3,17-dione + Acetate + [Oxidized NADPH---hemoprotein reductase] + H2O (R13460, EC 1.14.14.32). Catalysed by steroid 17alpha-monooxygenase / 17alpha-hydroxyprogesterone deacetylase: 116939743, 116941468.
- 17alpha-Hydroxyprogesterone => Androstenedione. 17alpha-Hydroxyprogesterone + [Reduced NADPH---hemoprotein reductase] + Oxygen <=> Androstenedione + Acetate + [Oxidized NADPH---hemoprotein reductase] + H2O (R08518, EC 1.14.14.32). Catalysed by steroid 17alpha-monooxygenase / 17alpha-hydroxyprogesterone deacetylase: 116939743, 116941468.
- Etiocholanolone => Etiocholan-3alpha-ol-17-one 3-glucuronide. Etiocholanolone + UDP-glucuronate <=> Etiocholan-3alpha-ol-17-one 3-glucuronide + UDP (R04352, EC 2.4.1.17). Catalysed by glucuronosyltransferase: 116944298, 116948781, 116948796, 116948803, 116957477, 116957478, 116957488.
- Androstenedione => 5alpha-Androstane-3,17-dione. 5alpha-Androstane-3,17-dione + NADP+ <=> Androstenedione + NADPH + H+ (R10242, EC 1.3.1.22). Catalysed by 3-oxo-5-alpha-steroid 4-dehydrogenase 1: SRD5A1; 3-oxo-5-alpha-steroid 4-dehydrogenase 2: 116939457, 116947671; 3-oxo-5-alpha-steroid 4-dehydrogenase 3 / polyprenol reductase: SRD5A3.
- Androsterone => Androsterone glucuronide. Androsterone + UDP-glucuronate <=> Androsterone glucuronide + UDP (R02478, EC 2.4.1.17). Catalysed by glucuronosyltransferase: 116944298, 116948781, 116948796, 116948803, 116957477, 116957478, 116957488.
- Cholesterol => Cholesterol sulfate. Cholesterol + Sulfate <=> Cholesterol sulfate + H2O (R08941, EC 3.1.6.2). Catalysed by steryl-sulfatase: 116939360.
- Cholesterol => Cholesterol sulfate. Cholesterol + 3'-Phosphoadenylyl sulfate <=> Cholesterol sulfate + Adenosine 3',5'-bisphosphate (R08977, EC 2.8.2.2). Catalysed by alcohol sulfotransferase: 116940218.
- 20alpha-Hydroxycholesterol => 17alpha,20alpha-Dihydroxycholesterol. 20alpha-Hydroxycholesterol + [Reduced NADPH---hemoprotein reductase] + Oxygen <=> 17alpha,20alpha-Dihydroxycholesterol + [Oxidized NADPH---hemoprotein reductase] + H2O (R04853, EC 1.14.14.19). Catalysed by steroid 17alpha-monooxygenase / 17alpha-hydroxyprogesterone deacetylase: 116939743, 116941468.
- 17alpha,20alpha-Dihydroxycholesterol => 4-Methylpentanal + 17alpha-Hydroxypregnenolone. 17alpha,20alpha-Dihydroxycholesterol + 2 Oxygen + 4 H+ + 4 Reduced adrenal ferredoxin <=> 17alpha-Hydroxypregnenolone + 4-Methylpentanal + 3 H2O + 4 Oxidized adrenal ferredoxin (R04676, EC 1.14.15.6). Catalysed by cholesterol monooxygenase (side-chain-cleaving): 116938440.
- Progesterone => 5alpha-Pregnane-3,20-dione. 5alpha-Pregnane-3,20-dione + NADP+ <=> Progesterone + NADPH + H+ (R02208, EC 1.3.1.22). Catalysed by 3-oxo-5-alpha-steroid 4-dehydrogenase 1: SRD5A1; 3-oxo-5-alpha-steroid 4-dehydrogenase 2: 116939457, 116947671; 3-oxo-5-alpha-steroid 4-dehydrogenase 3 / polyprenol reductase: SRD5A3.
- Allopregnanolone => 5alpha-Pregnane-3alpha,17alpha-diol-20-one. Allopregnanolone + [Reduced NADPH---hemoprotein reductase] + Oxygen <=> 5alpha-Pregnane-3alpha,17alpha-diol-20-one + [Oxidized NADPH---hemoprotein reductase] + H2O (R13213, EC 1.14.14.19). Catalysed by steroid 17alpha-monooxygenase / 17alpha-hydroxyprogesterone deacetylase: 116939743, 116941468.
- 5alpha-Pregnane-3,20-dione => 5alpha-Pregnan-17alpha-ol-3,20-dione. 5alpha-Pregnane-3,20-dione + [Reduced NADPH---hemoprotein reductase] + Oxygen <=> 5alpha-Pregnan-17alpha-ol-3,20-dione + [Oxidized NADPH---hemoprotein reductase] + H2O (R13212, EC 1.14.14.19). Catalysed by steroid 17alpha-monooxygenase / 17alpha-hydroxyprogesterone deacetylase: 116939743, 116941468.
- 11beta-Hydroxyprogesterone => Corticosterone. 11beta-Hydroxyprogesterone + [Reduced NADPH---hemoprotein reductase] + Oxygen <=> Corticosterone + [Oxidized NADPH---hemoprotein reductase] + H2O (R03849, EC 1.14.14.16). Catalysed by steroid 21-monooxygenase: 116945069, 116953183.
- Corticosterone => 11-Dehydrocorticosterone. Corticosterone + NADP+ <=> 11-Dehydrocorticosterone + NADPH + H+ (R03848, EC 1.1.1.146). Catalysed by corticosteroid 11-beta-dehydrogenase isozyme 1: HSD11B1L.
- 11beta-Hydroxyprogesterone => 21-Deoxycortisol. 21-Deoxycortisol + [Oxidized NADPH---hemoprotein reductase] + H2O <=> 11beta-Hydroxyprogesterone + [Reduced NADPH---hemoprotein reductase] + Oxygen (R04852, EC 1.14.14.19). Catalysed by steroid 17alpha-monooxygenase / 17alpha-hydroxyprogesterone deacetylase: 116939743, 116941468.
- Dehydroepiandrosterone => Dehydroepiandrosterone sulfate. 3'-Phosphoadenylyl sulfate + Dehydroepiandrosterone <=> Adenosine 3',5'-bisphosphate + Dehydroepiandrosterone sulfate (R03405, EC 2.8.2.2). Catalysed by alcohol sulfotransferase: 116940218.
- Dehydroepiandrosterone sulfate => Dehydroepiandrosterone. Dehydroepiandrosterone sulfate + H2O <=> Dehydroepiandrosterone + Sulfate (R03404, EC 3.1.6.2). Catalysed by steryl-sulfatase: 116939360.
- Androstenediol => Testosterone. Testosterone + H+ + NADH <=> Androstenediol + NAD+ (R02499, EC 1.1.1.145, 5.3.3.1). Catalysed by 3beta-hydroxy-Delta5-steroid dehydrogenase / steroid Delta-isomerase: 116954501.
- Testosterone => 19-Hydroxytestosterone. Testosterone + [Reduced NADPH---hemoprotein reductase] + Oxygen <=> 19-Hydroxytestosterone + [Oxidized NADPH---hemoprotein reductase] + H2O (R02501, EC 1.14.14.14). Catalysed by aromatase: CYP19A1.
- 19-Hydroxytestosterone => 19-Oxotestosterone. 19-Hydroxytestosterone + [Reduced NADPH---hemoprotein reductase] + Oxygen <=> 19-Oxotestosterone + [Oxidized NADPH---hemoprotein reductase] + 2 H2O (R04761, EC 1.14.14.14). Catalysed by aromatase: CYP19A1.
- 19-Oxotestosterone => Estradiol-17beta. 19-Oxotestosterone + Oxygen + [Reduced NADPH---hemoprotein reductase] <=> Estradiol-17beta + Formate + [Oxidized NADPH---hemoprotein reductase] + H2O (R03087, EC 1.14.14.14). Catalysed by aromatase: CYP19A1.
- Estradiol-17beta <=> Estrone. Estradiol-17beta + NAD+ <=> Estrone + NADH + H+ (R02352, EC 1.1.1.62). Catalysed by 17beta-estradiol 17-dehydrogenase / very-long-chain 3-oxoacyl-CoA reductase: HSD17B12; 17beta-estradiol 17-dehydrogenase / 3alpha(17beta)-hydroxysteroid dehydrogenase (NAD+) / 3-oxoacyl-[acyl-carrier protein] reductase alpha subunit: HSD17B8; 17beta-estradiol 17-dehydrogenase / 3beta-hydroxysteroid 3-dehydrogenase: HSD17B7.
- 2-Methoxyestrone => 2-Methoxyestrone 3-glucuronide. 2-Methoxyestrone + UDP-glucuronate <=> 2-Methoxyestrone 3-glucuronide + UDP (R04353, EC 2.4.1.17). Catalysed by glucuronosyltransferase: 116944298, 116948781, 116948796, 116948803, 116957477, 116957478, 116957488.
- Estrone => 16alpha-Hydroxyestrone. Estrone + H+ + Oxygen + NADPH <=> 16alpha-Hydroxyestrone + NADP+ + H2O (R02356, EC 1.14.14.1). Catalysed by cytochrome P450 family 3 subfamily A: 116949655, 116951671, 116951672.
- Estrone => Estrone glucuronide. Estrone + UDP-glucuronate <=> Estrone glucuronide + UDP (R02358, EC 2.4.1.17). Catalysed by glucuronosyltransferase: 116944298, 116948781, 116948796, 116948803, 116957477, 116957478, 116957488.
- Estradiol-17beta <=> Estrone. Estradiol-17beta + NADP+ <=> Estrone + NADPH + H+ (R02353, EC 1.1.1.62). Catalysed by 17beta-estradiol 17-dehydrogenase / very-long-chain 3-oxoacyl-CoA reductase: HSD17B12; 17beta-estradiol 17-dehydrogenase / 3alpha(17beta)-hydroxysteroid dehydrogenase (NAD+) / 3-oxoacyl-[acyl-carrier protein] reductase alpha subunit: HSD17B8; 17beta-estradiol 17-dehydrogenase / 3beta-hydroxysteroid 3-dehydrogenase: HSD17B7.
- Estradiol-17beta => 2-Hydroxyestradiol. Estradiol-17beta + H+ + Oxygen + NADH <=> 2-Hydroxyestradiol + NAD+ + H2O (R03088, EC 1.14.14.1). Catalysed by cytochrome P450 family 1 subfamily B1: CYP1B1 (116939745), 116943149, 116948393.
- 2-Methoxy-17beta-estradiol => 2-Methoxy-estradiol-17beta 3-glucuronide. 2-Methoxy-17beta-estradiol + UDP-glucuronate <=> 2-Methoxy-estradiol-17beta 3-glucuronide + UDP (R04354, EC 2.4.1.17). Catalysed by glucuronosyltransferase: 116944298, 116948781, 116948796, 116948803, 116957477, 116957478, 116957488.
- Estriol <=> 16alpha-Hydroxyestrone. Estriol + NAD+ <=> 16alpha-Hydroxyestrone + NADH + H+ (R04681, EC 1.1.1.62). Catalysed by 17beta-estradiol 17-dehydrogenase / very-long-chain 3-oxoacyl-CoA reductase: HSD17B12; 17beta-estradiol 17-dehydrogenase / 3alpha(17beta)-hydroxysteroid dehydrogenase (NAD+) / 3-oxoacyl-[acyl-carrier protein] reductase alpha subunit: HSD17B8; 17beta-estradiol 17-dehydrogenase / 3beta-hydroxysteroid 3-dehydrogenase: HSD17B7.
- Estriol <=> 16alpha-Hydroxyestrone. Estriol + NADP+ <=> 16alpha-Hydroxyestrone + NADPH + H+ (R04682, EC 1.1.1.62). Catalysed by 17beta-estradiol 17-dehydrogenase / very-long-chain 3-oxoacyl-CoA reductase: HSD17B12; 17beta-estradiol 17-dehydrogenase / 3alpha(17beta)-hydroxysteroid dehydrogenase (NAD+) / 3-oxoacyl-[acyl-carrier protein] reductase alpha subunit: HSD17B8; 17beta-estradiol 17-dehydrogenase / 3beta-hydroxysteroid 3-dehydrogenase: HSD17B7.
- Estriol => 16-Glucuronide-estriol. UDP-glucuronate + Estriol <=> UDP + 16-Glucuronide-estriol (R04683, EC 2.4.1.17). Catalysed by glucuronosyltransferase: 116944298, 116948781, 116948796, 116948803, 116957477, 116957478, 116957488.
- Estradiol-17beta => 2-Hydroxyestradiol. Estradiol-17beta + H+ + Oxygen + NADPH <=> 2-Hydroxyestradiol + NADP+ + H2O (R03090, EC 1.14.14.1). Catalysed by cytochrome P450 family 1 subfamily B1: CYP1B1, 116943149, 116948393.
- Estradiol-17beta => Estradiol-17beta 3-glucuronide. Estradiol-17beta + UDP-glucuronate <=> Estradiol-17beta 3-glucuronide + UDP (R03091, EC 2.4.1.17). Catalysed by glucuronosyltransferase: 116944298, 116948781, 116948796, 116948803, 116957477, 116957478, 116957488.
- Testosterone => Testosterone glucuronide. Testosterone + UDP-glucuronate <=> Testosterone glucuronide + UDP (R02502, EC 2.4.1.17). Catalysed by glucuronosyltransferase: 116944298, 116948781, 116948796, 116948803, 116957477, 116957478, 116957488.
- Dehydroepiandrosterone <=> 16alpha-Hydroxydehydroepiandrosterone. Dehydroepiandrosterone + H+ + Oxygen + NADPH <=> 16alpha-Hydroxydehydroepiandrosterone + NADP+ + H2O (R03408, EC 1.14.14.1). Catalysed by cytochrome P450 family 3 subfamily A: 116949655, 116951671, 116951672.
- 16alpha-Hydroxydehydroepiandrosterone => 16alpha-Hydroxyandrost-4-ene-3,17-dione. 16alpha-Hydroxyandrost-4-ene-3,17-dione + H+ + NADH <=> 16alpha-Hydroxydehydroepiandrosterone + NAD+ (R04678, EC 1.1.1.145, 5.3.3.1). Catalysed by 3beta-hydroxy-Delta5-steroid dehydrogenase / steroid Delta-isomerase: 116954501.
- Dehydroepiandrosterone => 7alpha-Hydroxydehydroepiandrosterone. Dehydroepiandrosterone + Oxygen + [Reduced NADPH---hemoprotein reductase] <=> 7alpha-Hydroxydehydroepiandrosterone + [Oxidized NADPH---hemoprotein reductase] + H2O (R08961, EC 1.14.14.23). Catalysed by cholesterol 7alpha-monooxygenase: 116941481, 116942568, 116951536.
- Tetrahydrocorticosterone => 3alpha,21-Dihydroxy-5beta-pregnane-11,20-dione. Tetrahydrocorticosterone + NADP+ <=> 3alpha,21-Dihydroxy-5beta-pregnane-11,20-dione + NADPH + H+ (R04840, EC 1.1.1.146). Catalysed by corticosteroid 11-beta-dehydrogenase isozyme 1: HSD11B1L.

[Compounds on the reference map, across all species]
Cholesterol; Androstenedione; Progesterone; Estrone; Androsterone; Testosterone; 5alpha-Androstane-3,17-dione; Cortisol; Cortisone; Estradiol-17beta; 18-Hydroxycorticosterone; 17alpha-Hydroxyprogesterone; Dehydroepiandrosterone; Aldosterone; Pregnenolone; Corticosterone; 4-Methylpentanal; Estradiol-17alpha; Estrone 3-sulfate; 11-Deoxycorticosterone; 5alpha-Pregnane-3,20-dione; 5beta-Androstane-3,17-dione; Androstan-3alpha,17beta-diol; Dihydrotestosterone; 6beta-Hydroxy-17beta-estradiol; 20alpha-Hydroxy-4-pregnen-3-one; Androstenediol; Etiocholanolone; 17alpha,20alpha-Dihydroxypregn-4-en-3-one; Dehydroepiandrosterone sulfate; Testololactone; 17alpha-Hydroxypregnenolone; 16alpha-Hydroxydehydroepiandrosterone; 16alpha-Hydroxyandrost-4-ene-3,17-dione; Estriol; 11beta-Hydroxyandrost-4-ene-3,17-dione; Adrenosterone; 19-Hydroxyandrost-4-ene-3,17-dione; 7alpha-Hydroxytestosterone; 5beta-Dihydrotestosterone; 19-Hydroxytestosterone; 19-Oxotestosterone; 7alpha-Hydroxyandrost-4-ene-3,17-dione; 19-Oxoandrost-4-ene-3,17-dione; 2-Hydroxyestrone; 2-Methoxyestrone; 16alpha-Hydroxyestrone; 2-Hydroxyestradiol; 2-Methoxy-17beta-estradiol; 17alpha,21-Dihydroxy-5beta-pregnane-3,11,20-trione; Tetrahydrocortisone; Dihydrocortisol; Urocortisol; 11beta,21-Dihydroxy-3,20-oxo-5beta-pregnan-18-al; 3alpha,11beta,21-Trihydroxy-20-oxo-5beta-pregnan-18-al; 11beta,21-Dihydroxy-5beta-pregnane-3,20-dione; Tetrahydrocorticosterone; 21-Hydroxy-5beta-pregnane-3,11,20-trione; 3alpha,21-Dihydroxy-5beta-pregnane-11,20-dione; 5beta-Pregnane-3,20-dione; Pregnanolone; Cortolone; Cortol; 3alpha,20alpha,21-Trihydroxy-5beta-pregnan-11-one; Pregnanediol; 21-Hydroxypregnenolone; 17alpha,21-Dihydroxypregnenolone; 11-Deoxycortisol; 11beta,17alpha,21-Trihydroxypregnenolone; 11-Dehydrocorticosterone; 21-Deoxycortisol; 11beta-Hydroxyprogesterone; 17alpha,20alpha-Dihydroxycholesterol; 20alpha-Hydroxycholesterol; 20alpha,22beta-Dihydroxycholesterol; 22(R)-Hydroxycholesterol; Estradiol-17beta 3-glucuronide; 16-Glucuronide-estriol; Estradiol-17beta 3-sulfate; 2-Methoxyestrone 3-sulfate; 2-Methoxyestradiol-17beta 3-sulfate; 2-Methoxy-estradiol-17beta 3-glucuronide; 2-Methoxyestrone 3-glucuronide; Estrone glucuronide; Testosterone glucuronide; Androsterone glucuronide; Etiocholan-3alpha-ol-17-one 3-glucuronide; Allopregnanolone; Allotetrahydrodeoxycorticosterone; 7alpha-Hydroxypregnenolone; Aldosterone hemiacetal; 5alpha-Dihydrodeoxycorticosterone; 5alpha-Pregnan-20alpha-ol-3-one; 5alpha-Pregnane-3alpha,20alpha-diol; Cholesterol sulfate; 3beta-Hydroxypregn-5-en-20-one sulfate; 7alpha-Hydroxydehydroepiandrosterone; 11beta,17beta-Dihydroxy-4-androsten-3-one; 5alpha-Pregnan-17alpha-ol-3,20-dione; 5alpha-Pregnane-3alpha,17alpha-diol-20-one

[Modules complete in this genome]
- Steroid hormone biosynthesis, cholesterol => pregnenolone => progesterone (M00107)
- C19/C18-Steroid hormone biosynthesis, pregnenolone => androstenedione => estrone (M00110)
- C19-Steroid hormone biosynthesis, pregnenolone => testosterone => dihydrotestosterone (M00976)

[Related pathways]
- Steroid biosynthesis
